Glycolysis / Gluconeogenesis - Brucella canis ATCC 23365
KEGG pathway bcs00010
Organism: Brucella canis ATCC 23365 (Prokaryotes > Bacteria > Alphaproteobacteria > Brucella)
Derived from the reference map by orthology, which does not show that the pathway is active here.
Class: Metabolism > Carbohydrate metabolism

Glycolysis is the process of converting glucose into pyruvate and generating small amounts of ATP (energy) and NADH (reducing power). It is a central pathway that produces important precursor metabolites: six-carbon compounds of glucose-6P and fructose-6P and three-carbon compounds of glycerone-P, glyceraldehyde-3P, glycerate-3P, phosphoenolpyruvate, and pyruvate. Acetyl-CoA, another important precursor metabolite, is produced by oxidative decarboxylation of pyruvate. When the enzyme genes of this pathway are examined in completely sequenced genomes, the reaction steps of three-carbon compounds from glycerone-P to pyruvate form a conserved core module, which is found in almost all organisms and which sometimes contains operon structures in bacterial genomes. Gluconeogenesis is a synthesis pathway of glucose from noncarbohydrate precursors. It is essentially a reversal of glycolysis with minor variations of alternative paths.

[Gluconeogenesis, oxaloacetate => fructose-6P (module M00003, complete in this genome)]
1) Oxaloacetate => Phosphoenolpyruvate. ATP + Oxaloacetate <=> ADP + Phosphoenolpyruvate + CO2 (R00341, EC 4.1.1.49). Catalysed by phosphoenolpyruvate carboxykinase (ATP): pckA (BCAN_A2135).
2) Phosphoenolpyruvate <=> 2-Phospho-D-glycerate. 2-Phospho-D-glycerate <=> Phosphoenolpyruvate + H2O (R00658, EC 4.2.1.11). Catalysed by enolase 1/2/3: eno (BCAN_A1151).
3) 2-Phospho-D-glycerate <=> 3-Phospho-D-glycerate (R01518, EC 5.4.2.11). Catalysed by 2,3-bisphosphoglycerate-dependent phosphoglycerate mutase: BCAN_B1073.
4) 3-Phospho-D-glycerate <=> 3-Phospho-D-glyceroyl phosphate. ATP + 3-Phospho-D-glycerate <=> ADP + 3-Phospho-D-glyceroyl phosphate (R01512, EC 2.7.2.3). Catalysed by phosphoglycerate kinase: pgk (BCAN_A1767).
5) 3-Phospho-D-glyceroyl phosphate <=> D-Glyceraldehyde 3-phosphate. D-Glyceraldehyde 3-phosphate + Orthophosphate + NAD+ <=> 3-Phospho-D-glyceroyl phosphate + NADH + H+ (R01061, EC 1.2.1.12). Catalysed by glyceraldehyde 3-phosphate dehydrogenase (phosphorylating): gap (BCAN_A1766).
6) D-Glyceraldehyde 3-phosphate <=> Glycerone phosphate (R01015, EC 5.3.1.1). Catalysed by triosephosphate isomerase (TIM): tpiA (BCAN_A1157).
7) Glycerone phosphate + D-Glyceraldehyde 3-phosphate <=> D-Fructose 1,6-bisphosphate. D-Fructose 1,6-bisphosphate <=> Glycerone phosphate + D-Glyceraldehyde 3-phosphate (R01068, EC 4.1.2.13). Catalysed by fructose-bisphosphate aldolase, class II: fba (BCAN_B0889).
8) D-Fructose 1,6-bisphosphate => D-Fructose 6-phosphate. D-Fructose 1,6-bisphosphate + H2O <=> D-Fructose 6-phosphate + Orthophosphate (R00762, EC 3.1.3.11). Catalysed by fructose-1,6-bisphosphatase I: cbbF (BCAN_B0890); fructose-1,6-bisphosphatase II / sedoheptulose-1,7-bisphosphatase: glpX (BCAN_A1294).

[Pyruvate oxidation, pyruvate => acetyl-CoA (module M00307, complete in this genome)]
1) Pyruvate + Thiamin diphosphate => 2-(alpha-Hydroxyethyl)thiamine diphosphate. Pyruvate + Thiamin diphosphate <=> 2-(alpha-Hydroxyethyl)thiamine diphosphate + CO2 (R00014, EC 1.2.4.1). Catalysed by pyruvate dehydrogenase E1 component subunit alpha: BCAN_A1148; pyruvate dehydrogenase E1 component subunit beta: BCAN_A1147.
2) 2-(alpha-Hydroxyethyl)thiamine diphosphate + Enzyme N6-(lipoyl)lysine <=> [Dihydrolipoyllysine-residue acetyltransferase] S-acetyldihydrolipoyllysine + Thiamin diphosphate (R03270, EC 1.2.4.1). Catalysed by pyruvate dehydrogenase E1 component subunit alpha: BCAN_A1148; pyruvate dehydrogenase E1 component subunit beta: BCAN_A1147.
3) [Dihydrolipoyllysine-residue acetyltransferase] S-acetyldihydrolipoyllysine <=> Acetyl-CoA + Enzyme N6-(dihydrolipoyl)lysine. Acetyl-CoA + Enzyme N6-(dihydrolipoyl)lysine <=> CoA + [Dihydrolipoyllysine-residue acetyltransferase] S-acetyldihydrolipoyllysine (R02569, EC 2.3.1.12). Catalysed by pyruvate dehydrogenase E2 component (dihydrolipoyllysine-residue acetyltransferase): BCAN_A1146, BCAN_B0035.
- Alternative to steps 1-3: Pyruvate => Acetyl-CoA. Pyruvate + CoA + NAD+ <=> Acetyl-CoA + CO2 + NADH + H+ (R00209, EC 1.2.1.104). Catalysed by pyruvate dehydrogenase E1 component subunit alpha: BCAN_A1148; pyruvate dehydrogenase E1 component subunit beta: BCAN_A1147; dihydrolipoyl dehydrogenase: lpdA (BCAN_A1145), lpdA (BCAN_A1962), lpdA (BCAN_B0525); pyruvate dehydrogenase E2 component (dihydrolipoyllysine-residue acetyltransferase): BCAN_A1146, BCAN_B0035.
4) Enzyme N6-(dihydrolipoyl)lysine <=> Enzyme N6-(lipoyl)lysine. Enzyme N6-(dihydrolipoyl)lysine + NAD+ <=> Enzyme N6-(lipoyl)lysine + NADH + H+ (R07618, EC 1.8.1.4). Catalysed by dihydrolipoyl dehydrogenase: lpdA.

[Glycolysis (Embden-Meyerhof pathway), glucose => pyruvate (module M00001, partly present)]
1) alpha-D-Glucose => alpha-D-Glucose 6-phosphate. ATP + alpha-D-Glucose <=> ADP + alpha-D-Glucose 6-phosphate (R01786, EC 2.7.1.2). Catalysed by glucokinase: glk (BCAN_B1070).
2) alpha-D-Glucose 6-phosphate <=> D-Fructose 6-phosphate (R13199, EC 5.3.1.9). Catalysed by glucose-6-phosphate isomerase: pgi (BCAN_A0290).
3) D-Fructose 6-phosphate => D-Fructose 1,6-bisphosphate. Reaction R00756 or R05805. No gene is listed for this step.
4) D-Fructose 1,6-bisphosphate <=> Glycerone phosphate + D-Glyceraldehyde 3-phosphate. Reaction R01068 (fba), as in step 7 of module M00003.
5) Glycerone phosphate <=> D-Glyceraldehyde 3-phosphate. Reaction R01015 (tpiA), as in step 6 of module M00003.
6) D-Glyceraldehyde 3-phosphate <=> 3-Phospho-D-glyceroyl phosphate. Reaction R01061 (gap), as in step 5 of module M00003.
7) 3-Phospho-D-glyceroyl phosphate <=> 3-Phospho-D-glycerate. Reaction R01512 (pgk), as in step 4 of module M00003.
8) 3-Phospho-D-glycerate <=> 2-Phospho-D-glycerate. Reaction R01518 (BCAN_B1073), as in step 3 of module M00003.
9) 2-Phospho-D-glycerate <=> Phosphoenolpyruvate. Reaction R00658 (eno), as in step 2 of module M00003.
10) Phosphoenolpyruvate => Pyruvate. ATP + Pyruvate <=> ADP + Phosphoenolpyruvate (R00200, EC 2.7.1.40). Catalysed by pyruvate kinase: pyk (BCAN_A1786).

[Further reactions]
- alpha-D-Glucose <=> beta-D-Glucose (R01602, EC 5.1.3.3). Catalysed by aldose 1-epimerase: BCAN_A0870.
- beta-D-Glucose => beta-D-Glucose 6-phosphate. ATP + beta-D-Glucose <=> ADP + beta-D-Glucose 6-phosphate (R01600, EC 2.7.1.2). Catalysed by glucokinase: glk.
- alpha-D-Glucose 6-phosphate <=> beta-D-Glucose 6-phosphate (R02739, EC 5.3.1.9). Catalysed by glucose-6-phosphate isomerase: pgi.
- alpha-D-Glucose 6-phosphate <=> beta-D-Fructose 6-phosphate (R02740, EC 5.3.1.9). Catalysed by glucose-6-phosphate isomerase: pgi.
- Pyruvate <=> Phosphoenolpyruvate. ATP + Pyruvate + Orthophosphate <=> AMP + Phosphoenolpyruvate + Diphosphate (R00206, EC 2.7.9.1). Catalysed by pyruvate, orthophosphate dikinase: ppdK (BCAN_A0509).
- Acetate => Acetyl-CoA. ATP + Acetate + CoA <=> AMP + Diphosphate + Acetyl-CoA (R00235, EC 6.2.1.1). Catalysed by acetyl-CoA synthetase: acsA (BCAN_A1849), BCAN_B0452.
- Acetaldehyde <=> Acetate. Acetaldehyde + NAD+ + H2O <=> Acetate + NADH + H+ (R00710, EC 1.2.1.3). Catalysed by aldehyde dehydrogenase (NAD+): BCAN_B0673, aldA (BCAN_B1034).
- Acetaldehyde <=> Acetate. Acetaldehyde + NADP+ + H2O <=> Acetate + NADPH + H+ (R00711, EC 1.2.1.-). Catalysed by aldehyde dehydrogenase: thcA (BCAN_A0206).
- Ethanol <=> Acetaldehyde. Ethanol + NAD+ <=> Acetaldehyde + NADH + H+ (R00754, EC 1.1.1.1). Catalysed by S-(hydroxymethyl)glutathione dehydrogenase / alcohol dehydrogenase: BCAN_A0133; alcohol dehydrogenase, propanol-preferring: adhT (BCAN_A0207), BCAN_A1076.
- D-Glucose 1-phosphate <=> alpha-D-Glucose 6-phosphate (R00959, EC 5.4.2.2). Catalysed by phosphoglucomutase: pgm (BCAN_A0059).

[Compounds on the reference map, across all species]
Pyruvate; Acetyl-CoA; D-Glucose; Acetate; Oxaloacetate; Thiamin diphosphate; Phosphoenolpyruvate; Acetaldehyde; D-Fructose 6-phosphate; D-Glucose 1-phosphate; Glycerone phosphate; D-Glyceraldehyde 3-phosphate; (S)-Lactate; 3-Phospho-D-glycerate; beta-D-Glucose; 3-Phospho-D-glyceroyl phosphate; alpha-D-Glucose; D-Fructose 1,6-bisphosphate; Ethanol; 2-Phospho-D-glycerate; alpha-D-Glucose 6-phosphate; 2,3-Bisphospho-D-glycerate; beta-D-Glucose 6-phosphate; Salicin; 2-(alpha-Hydroxyethyl)thiamine diphosphate; Arbutin; Arbutin 6-phosphate; Salicin 6-phosphate; Enzyme N6-(lipoyl)lysine; Enzyme N6-(dihydrolipoyl)lysine; [Dihydrolipoyllysine-residue acetyltransferase] S-acetyldihydrolipoyllysine

[Modules complete in this genome]
- Glycolysis, core module involving three-carbon compounds (M00002)
- Gluconeogenesis, oxaloacetate => fructose-6P (M00003)
- Pyruvate oxidation, pyruvate => acetyl-CoA (M00307)

[Related pathways]
- Citrate cycle (TCA cycle); Pentose phosphate pathway; Starch and sucrose metabolism; Pyruvate metabolism; Propanoate metabolism; Carbon fixation by Calvin cycle
